CDP-diacylglycerol biosynthesis in Aminivibrio pyruvatiphilus

Class: Phospholipid metabolism. Proteins placed by automatic annotation (unreviewed entries).

Sub-pathway: CDP-diacylglycerol from sn-glycerol 3-phosphate
Step 3 of 3: phosphatidate cytidylyltransferase (EC 2.7.7.41). Genes: C8D99_1248 (A0A4V3HFU3)
  a 1,2-diacyl-sn-glycero-3-phosphate + CTP + H(+) = a CDP-1,2-diacyl-sn-glycerol + diphosphate [RHEA:16229]
